Valine, leucine and isoleucine degradation in Staphylothermus marinus F1
Subsystem of KBase model GCF_000015945.1, a genome-scale metabolic model of Staphylothermus marinus F1. It holds 5 reactions.
The model file names no subsystems; reactions are grouped by the subsystem or pathway that their identifiers have in BiGG, VMH, KEGG or MetaCyc, so a group may be only a fragment of its pathway.

1. L-leucine:NAD+ oxidoreductase(deaminating), EC 1.4.1.9
   NADH + NH3 + H+ + 4MOP -> H2O + NAD + L-Leucine  (cytosol)

2. L-Valine:NAD+ oxidoreductase(deaminating), EC 1.4.1.-, 1.4.1.23, 1.4.1.9
   NADH + NH3 + H+ + 3-Methyl-2-oxobutanoate -> H2O + NAD + L-Valine  (cytosol)

3. L-Isoleucine:2-oxoglutarate aminotransferase, EC 2.6.1.42
   L-Glutamate + 3MOP -> 2-Oxoglutarate + L-Isoleucine  (cytosol)

4. (S)-3-Hydroxy-3-methylglutaryl-CoA hydro-lyase (trans-3-methylglutaconyl-CoA-forming), EC 4.2.1.18
   HMG-CoA -> H2O + 3-Methylglutaconyl-CoA  (cytosol)

5. 3-Methylcrotonoyl-CoA:carbon-dioxide ligase (ADP-forming), EC 6.4.1.4
   ADP + Phosphate + H+ + 3-Methylglutaconyl-CoA -> ATP + H2CO3 + Dimethylacryloyl-CoA  (cytosol)